A KEGG organism pathway
Organism: Vigna angularis (adzuki bean) (Eukaryotes > Plants > Eudicots > Pea family) (part 1 of 2)
Genes are placed on KEGG's reference pathway by orthology. The organism may not use every step.

Genes
  128194177: 18S ribosomal RNA [K01979]
  128194890: 18S ribosomal RNA [K01979]
  128194891: 18S ribosomal RNA [K01979]
  128194892: 18S ribosomal RNA [K01979]
  128194900: 18S ribosomal RNA [K01979]
  128194902: 18S ribosomal RNA [K01979]
  128196436: 18S ribosomal RNA [K01979]
  128197602: 18S ribosomal RNA [K01979]
  128197603: 18S ribosomal RNA [K01979]
  128197604: 18S ribosomal RNA [K01979]
  128194179: 28S ribosomal RNA [K01982]
  128194583: 28S ribosomal RNA [K01982]
  128194893: 28S ribosomal RNA [K01982]
  128194894: 28S ribosomal RNA [K01982]
  128194895: 28S ribosomal RNA [K01982]
  128194896: 28S ribosomal RNA [K01982]
  128196392: 28S ribosomal RNA [K01982]
  128194468: 5S ribosomal RNA [K01981]
  128194469: 5S ribosomal RNA [K01981]
  128194470: 5S ribosomal RNA [K01981]
  128194471: 5S ribosomal RNA [K01981]
  128194472: 5S ribosomal RNA [K01981]
  128194473: 5S ribosomal RNA [K01981]
  128194474: 5S ribosomal RNA [K01981]
  128194475: 5S ribosomal RNA [K01981]
  128194476: 5S ribosomal RNA [K01981]
  128194477: 5S ribosomal RNA [K01981]
  128194478: 5S ribosomal RNA [K01981]
  128194479: 5S ribosomal RNA [K01981]
  128194480: 5S ribosomal RNA [K01981]
  128194481: 5S ribosomal RNA [K01981]
  128194482: 5S ribosomal RNA [K01981]
  128194483: 5S ribosomal RNA [K01981]
  128194484: 5S ribosomal RNA [K01981]
  128194485: 5S ribosomal RNA [K01981]
  128194486: 5S ribosomal RNA [K01981]
  128194487: 5S ribosomal RNA [K01981]
  128194488: 5S ribosomal RNA [K01981]
  128194489: 5S ribosomal RNA [K01981]
  128194490: 5S ribosomal RNA [K01981]
  128194491: 5S ribosomal RNA [K01981]
  128194492: 5S ribosomal RNA [K01981]
  128194493: 5S ribosomal RNA [K01981]
  128194494: 5S ribosomal RNA [K01981]
  128194495: 5S ribosomal RNA [K01981]
  128194496: 5S ribosomal RNA [K01981]
  128194497: 5S ribosomal RNA [K01981]
  128194498: 5S ribosomal RNA [K01981]
  128194499: 5S ribosomal RNA [K01981]
  128194500: 5S ribosomal RNA [K01981]
  128194501: 5S ribosomal RNA [K01981]
  128194502: 5S ribosomal RNA [K01981]
  128194503: 5S ribosomal RNA [K01981]
  128194504: 5S ribosomal RNA [K01981]
  128194505: 5S ribosomal RNA [K01981]
  128194506: 5S ribosomal RNA [K01981]
  128194507: 5S ribosomal RNA [K01981]
  128194508: 5S ribosomal RNA [K01981]
  128194509: 5S ribosomal RNA [K01981]
  128194510: 5S ribosomal RNA [K01981]
  128194511: 5S ribosomal RNA [K01981]
  128194512: 5S ribosomal RNA [K01981]
  128194513: 5S ribosomal RNA [K01981]
  128194514: 5S ribosomal RNA [K01981]
  128194515: 5S ribosomal RNA [K01981]
  128194516: 5S ribosomal RNA [K01981]
  128194517: 5S ribosomal RNA [K01981]
  128194518: 5S ribosomal RNA [K01981]
  128194519: 5S ribosomal RNA [K01981]
  128194520: 5S ribosomal RNA [K01981]
  128194521: 5S ribosomal RNA [K01981]
  128194522: 5S ribosomal RNA [K01981]
  128194523: 5S ribosomal RNA [K01981]
  128194524: 5S ribosomal RNA [K01981]
  128194525: 5S ribosomal RNA [K01981]
  128194526: 5S ribosomal RNA [K01981]
  128194527: 5S ribosomal RNA [K01981]
  128194528: 5S ribosomal RNA [K01981]
  128194529: 5S ribosomal RNA [K01981]
  128194530: 5S ribosomal RNA [K01981]
  128194531: 5S ribosomal RNA [K01981]
  128194532: 5S ribosomal RNA [K01981]
  128194533: 5S ribosomal RNA [K01981]
  128194534: 5S ribosomal RNA [K01981]
  128194535: 5S ribosomal RNA [K01981]
  128194536: 5S ribosomal RNA [K01981]
  128194537: 5S ribosomal RNA [K01981]
  128194538: 5S ribosomal RNA [K01981]
  128194539: 5S ribosomal RNA [K01981]
  128194540: 5S ribosomal RNA [K01981]
  128194541: 5S ribosomal RNA [K01981]
  128194542: 5S ribosomal RNA [K01981]
  128194543: 5S ribosomal RNA [K01981]
  128194544: 5S ribosomal RNA [K01981]
  128194545: 5S ribosomal RNA [K01981]
  128194549: 5S ribosomal RNA [K01981]
  128194558: 5S ribosomal RNA [K01981]
  128194569: 5S ribosomal RNA [K01981]
  128194575: 5S ribosomal RNA [K01981]
  128194580: 5S ribosomal RNA [K01981]
  128194584: 5S ribosomal RNA [K01981]
  128194585: 5S ribosomal RNA [K01981]
  128194586: 5S ribosomal RNA [K01981]
  128194587: 5S ribosomal RNA [K01981]
  128194588: 5S ribosomal RNA [K01981]
  128194589: 5S ribosomal RNA [K01981]
  128194590: 5S ribosomal RNA [K01981]
  128194591: 5S ribosomal RNA [K01981]
  128194592: 5S ribosomal RNA [K01981]
  128194593: 5S ribosomal RNA [K01981]
  128194594: 5S ribosomal RNA [K01981]
  128194595: 5S ribosomal RNA [K01981]
  128194596: 5S ribosomal RNA [K01981]
  128194597: 5S ribosomal RNA [K01981]
  128194598: 5S ribosomal RNA [K01981]
  128194599: 5S ribosomal RNA [K01981]
  128194600: 5S ribosomal RNA [K01981]
  128194601: 5S ribosomal RNA [K01981]
  128194602: 5S ribosomal RNA [K01981]
  128194603: 5S ribosomal RNA [K01981]
  128194604: 5S ribosomal RNA [K01981]
  128194605: 5S ribosomal RNA [K01981]
  128194606: 5S ribosomal RNA [K01981]
  128194607: 5S ribosomal RNA [K01981]
  128194608: 5S ribosomal RNA [K01981]
  128194609: 5S ribosomal RNA [K01981]
  128194610: 5S ribosomal RNA [K01981]
  128194611: 5S ribosomal RNA [K01981]
  128194612: 5S ribosomal RNA [K01981]
  128194613: 5S ribosomal RNA [K01981]
  128194614: 5S ribosomal RNA [K01981]
  128194615: 5S ribosomal RNA [K01981]
  128194616: 5S ribosomal RNA [K01981]
  128194617: 5S ribosomal RNA [K01981]
  128194618: 5S ribosomal RNA [K01981]
  128194619: 5S ribosomal RNA [K01981]
  128194620: 5S ribosomal RNA [K01981]
  128196826: 5S ribosomal RNA [K01981]
  128196832: 5S ribosomal RNA [K01981]
  128196843: 5S ribosomal RNA [K01981]
  128196854: 5S ribosomal RNA [K01981]
  128196865: 5S ribosomal RNA [K01981]
  128196876: 5S ribosomal RNA [K01981]
  128196882: 5S ribosomal RNA [K01981]
  128196888: 5S ribosomal RNA [K01981]
  128196889: 5S ribosomal RNA [K01981]
  128196890: 5S ribosomal RNA [K01981]
  128196891: 5S ribosomal RNA [K01981]
  128196892: 5S ribosomal RNA [K01981]
  128196893: 5S ribosomal RNA [K01981]
  128196894: 5S ribosomal RNA [K01981]
  128196895: 5S ribosomal RNA [K01981]
  128196896: 5S ribosomal RNA [K01981]
  128196897: 5S ribosomal RNA [K01981]
  128196898: 5S ribosomal RNA [K01981]
  128196899: 5S ribosomal RNA [K01981]
  128196900: 5S ribosomal RNA [K01981]
  128196901: 5S ribosomal RNA [K01981]
  128196902: 5S ribosomal RNA [K01981]
  128196903: 5S ribosomal RNA [K01981]
  128196904: 5S ribosomal RNA [K01981]
  128196905: 5S ribosomal RNA [K01981]
  128196906: 5S ribosomal RNA [K01981]
  128196907: 5S ribosomal RNA [K01981]
  128196908: 5S ribosomal RNA [K01981]
  128196909: 5S ribosomal RNA [K01981]
  128196910: 5S ribosomal RNA [K01981]
  128196911: 5S ribosomal RNA [K01981]
  128196912: 5S ribosomal RNA [K01981]
  128196913: 5S ribosomal RNA [K01981]
  128196914: 5S ribosomal RNA [K01981]
  128196915: 5S ribosomal RNA [K01981]
  128196916: 5S ribosomal RNA [K01981]
  128196917: 5S ribosomal RNA [K01981]
  128196918: 5S ribosomal RNA [K01981]
  128196919: 5S ribosomal RNA [K01981]
  128196920: 5S ribosomal RNA [K01981]
  128196921: 5S ribosomal RNA [K01981]
  128196922: 5S ribosomal RNA [K01981]
  128196923: 5S ribosomal RNA [K01981]
  128196924: 5S ribosomal RNA [K01981]
  128196925: 5S ribosomal RNA [K01981]
  128196926: 5S ribosomal RNA [K01981]
  128196927: 5S ribosomal RNA [K01981]
  128196928: 5S ribosomal RNA [K01981]
  128196929: 5S ribosomal RNA [K01981]
  128196930: 5S ribosomal RNA [K01981]
  128196931: 5S ribosomal RNA [K01981]
  128196932: 5S ribosomal RNA [K01981]
  128196933: 5S ribosomal RNA [K01981]
  128196934: 5S ribosomal RNA [K01981]
  128196935: 5S ribosomal RNA [K01981]
  128196936: 5S ribosomal RNA [K01981]
  128196937: 5S ribosomal RNA [K01981]
  128196938: 5S ribosomal RNA [K01981]
  128196939: 5S ribosomal RNA [K01981]
  128196940: 5S ribosomal RNA [K01981]
  128196941: 5S ribosomal RNA [K01981]
  128196942: 5S ribosomal RNA [K01981]
  128196943: 5S ribosomal RNA [K01981]
  128196944: 5S ribosomal RNA [K01981]
  128196945: 5S ribosomal RNA [K01981]
  128196946: 5S ribosomal RNA [K01981]
  128196947: 5S ribosomal RNA [K01981]
  128196948: 5S ribosomal RNA [K01981]
  128196949: 5S ribosomal RNA [K01981]
  128196950: 5S ribosomal RNA [K01981]
  128196951: 5S ribosomal RNA [K01981]
  128196952: 5S ribosomal RNA [K01981]
  128196953: 5S ribosomal RNA [K01981]
  128196954: 5S ribosomal RNA [K01981]
  128196955: 5S ribosomal RNA [K01981]
  128196956: 5S ribosomal RNA [K01981]
  128196957: 5S ribosomal RNA [K01981]
  128196958: 5S ribosomal RNA [K01981]
  128196959: 5S ribosomal RNA [K01981]
  128196960: 5S ribosomal RNA [K01981]
  128196961: 5S ribosomal RNA [K01981]
  128196962: 5S ribosomal RNA [K01981]
  128196963: 5S ribosomal RNA [K01981]
  128196964: 5S ribosomal RNA [K01981]
  128196965: 5S ribosomal RNA [K01981]
  128196966: 5S ribosomal RNA [K01981]
  128196967: 5S ribosomal RNA [K01981]
  128196968: 5S ribosomal RNA [K01981]
  128196969: 5S ribosomal RNA [K01981]
  128196970: 5S ribosomal RNA [K01981]
  128196971: 5S ribosomal RNA [K01981]
  128196972: 5S ribosomal RNA [K01981]
  128196973: 5S ribosomal RNA [K01981]
  128196974: 5S ribosomal RNA [K01981]
  128196975: 5S ribosomal RNA [K01981]
  128196976: 5S ribosomal RNA [K01981]
  128196977: 5S ribosomal RNA [K01981]
  128196978: 5S ribosomal RNA [K01981]
  128196979: 5S ribosomal RNA [K01981]
  128196980: 5S ribosomal RNA [K01981]
  128196981: 5S ribosomal RNA [K01981]
  128196982: 5S ribosomal RNA [K01981]
  128196983: 5S ribosomal RNA [K01981]
  128196984: 5S ribosomal RNA [K01981]
  128196985: 5S ribosomal RNA [K01981]
  128196986: 5S ribosomal RNA [K01981]
  128196987: 5S ribosomal RNA [K01981]
  128196988: 5S ribosomal RNA [K01981]
  128196989: 5S ribosomal RNA [K01981]
  128196990: 5S ribosomal RNA [K01981]
  128196991: 5S ribosomal RNA [K01981]
  128196992: 5S ribosomal RNA [K01981]
  128196993: 5S ribosomal RNA [K01981]
  128196994: 5S ribosomal RNA [K01981]
  128196995: 5S ribosomal RNA [K01981]
  128196996: 5S ribosomal RNA [K01981]
  128196997: 5S ribosomal RNA [K01981]
  128196998: 5S ribosomal RNA [K01981]
  128196999: 5S ribosomal RNA [K01981]
  128197000: 5S ribosomal RNA [K01981]
  128197001: 5S ribosomal RNA [K01981]
  128197002: 5S ribosomal RNA [K01981]
  128197003: 5S ribosomal RNA [K01981]
  128197004: 5S ribosomal RNA [K01981]
  128197005: 5S ribosomal RNA [K01981]
  128197006: 5S ribosomal RNA [K01981]
  128197007: 5S ribosomal RNA [K01981]
  128197008: 5S ribosomal RNA [K01981]
  128197009: 5S ribosomal RNA [K01981]
  128197010: 5S ribosomal RNA [K01981]
  128197011: 5S ribosomal RNA [K01981]
  128197012: 5S ribosomal RNA [K01981]
  128197013: 5S ribosomal RNA [K01981]
  128197014: 5S ribosomal RNA [K01981]
  128197015: 5S ribosomal RNA [K01981]
  128197016: 5S ribosomal RNA [K01981]
  128197017: 5S ribosomal RNA [K01981]
  128197018: 5S ribosomal RNA [K01981]
  128197019: 5S ribosomal RNA [K01981]
  128197020: 5S ribosomal RNA [K01981]
  128197021: 5S ribosomal RNA [K01981]
  128197022: 5S ribosomal RNA [K01981]
  128197023: 5S ribosomal RNA [K01981]
  128197024: 5S ribosomal RNA [K01981]
  128197025: 5S ribosomal RNA [K01981]
  128197026: 5S ribosomal RNA [K01981]
  128197027: 5S ribosomal RNA [K01981]
  128197028: 5S ribosomal RNA [K01981]
  128197029: 5S ribosomal RNA [K01981]
  128197030: 5S ribosomal RNA [K01981]
  128197031: 5S ribosomal RNA [K01981]
  128197032: 5S ribosomal RNA [K01981]
  128197033: 5S ribosomal RNA [K01981]
  128197034: 5S ribosomal RNA [K01981]
  128197035: 5S ribosomal RNA [K01981]
  128197036: 5S ribosomal RNA [K01981]
  128197037: 5S ribosomal RNA [K01981]
  128197038: 5S ribosomal RNA [K01981]
  128197039: 5S ribosomal RNA [K01981]
  128197040: 5S ribosomal RNA [K01981]
  128197041: 5S ribosomal RNA [K01981]
  128197042: 5S ribosomal RNA [K01981]
  128197043: 5S ribosomal RNA [K01981]
  128197044: 5S ribosomal RNA [K01981]
  128197045: 5S ribosomal RNA [K01981]
  128197046: 5S ribosomal RNA [K01981]
  128197047: 5S ribosomal RNA [K01981]
  128197048: 5S ribosomal RNA [K01981]
  128197049: 5S ribosomal RNA [K01981]
  128197050: 5S ribosomal RNA [K01981]
  128197051: 5S ribosomal RNA [K01981]
  128197052: 5S ribosomal RNA [K01981]
  128197053: 5S ribosomal RNA [K01981]
  128197054: 5S ribosomal RNA [K01981]
  128197055: 5S ribosomal RNA [K01981]
  128197056: 5S ribosomal RNA [K01981]
  128197057: 5S ribosomal RNA [K01981]
  128197058: 5S ribosomal RNA [K01981]
  128197059: 5S ribosomal RNA [K01981]
  128197060: 5S ribosomal RNA [K01981]
  128197061: 5S ribosomal RNA [K01981]
  128197062: 5S ribosomal RNA [K01981]
  128197063: 5S ribosomal RNA [K01981]
  128197064: 5S ribosomal RNA [K01981]
  128197065: 5S ribosomal RNA [K01981]
  128197066: 5S ribosomal RNA [K01981]
  128197067: 5S ribosomal RNA [K01981]
  128197068: 5S ribosomal RNA [K01981]
  128197069: 5S ribosomal RNA [K01981]
  128197070: 5S ribosomal RNA [K01981]
  128197071: 5S ribosomal RNA [K01981]
  128197072: 5S ribosomal RNA [K01981]
  128197073: 5S ribosomal RNA [K01981]
  128197074: 5S ribosomal RNA [K01981]
  128197075: 5S ribosomal RNA [K01981]
  128197076: 5S ribosomal RNA [K01981]
  128197077: 5S ribosomal RNA [K01981]
  128197078: 5S ribosomal RNA [K01981]
  128197079: 5S ribosomal RNA [K01981]
  128197080: 5S ribosomal RNA [K01981]
  128197081: 5S ribosomal RNA [K01981]
  128197082: 5S ribosomal RNA [K01981]
  128197083: 5S ribosomal RNA [K01981]
  128197084: 5S ribosomal RNA [K01981]
  128197085: 5S ribosomal RNA [K01981]
  128197086: 5S ribosomal RNA [K01981]
  128197087: 5S ribosomal RNA [K01981]
  128197088: 5S ribosomal RNA [K01981]
  128197089: 5S ribosomal RNA [K01981]
  128197090: 5S ribosomal RNA [K01981]
  128197091: 5S ribosomal RNA [K01981]
  128197092: 5S ribosomal RNA [K01981]
  128197093: 5S ribosomal RNA [K01981]
  128197094: 5S ribosomal RNA [K01981]
  128197095: 5S ribosomal RNA [K01981]
  128197096: 5S ribosomal RNA [K01981]
  128197097: 5S ribosomal RNA [K01981]
  128197098: 5S ribosomal RNA [K01981]
  128197099: 5S ribosomal RNA [K01981]
  128197100: 5S ribosomal RNA [K01981]
  128197101: 5S ribosomal RNA [K01981]
  128197102: 5S ribosomal RNA [K01981]
  128197103: 5S ribosomal RNA [K01981]
  128197104: 5S ribosomal RNA [K01981]
  128197105: 5S ribosomal RNA [K01981]
  128197106: 5S ribosomal RNA [K01981]
  128197107: 5S ribosomal RNA [K01981]
  128197108: 5S ribosomal RNA [K01981]
  128197109: 5S ribosomal RNA [K01981]
  128197110: 5S ribosomal RNA [K01981]
  128197111: 5S ribosomal RNA [K01981]
  128197112: 5S ribosomal RNA [K01981]
  128197113: 5S ribosomal RNA [K01981]
  128197114: 5S ribosomal RNA [K01981]
  128197115: 5S ribosomal RNA [K01981]
  128197116: 5S ribosomal RNA [K01981]
  128197117: 5S ribosomal RNA [K01981]
  128197118: 5S ribosomal RNA [K01981]
  128197119: 5S ribosomal RNA [K01981]
  128197120: 5S ribosomal RNA [K01981]
  128197121: 5S ribosomal RNA [K01981]
  128197122: 5S ribosomal RNA [K01981]
  128197123: 5S ribosomal RNA [K01981]
  128197124: 5S ribosomal RNA [K01981]
  128197125: 5S ribosomal RNA [K01981]
  128197126: 5S ribosomal RNA [K01981]
  128197127: 5S ribosomal RNA [K01981]
  128197128: 5S ribosomal RNA [K01981]
  128197129: 5S ribosomal RNA [K01981]
  128197130: 5S ribosomal RNA [K01981]
  128197131: 5S ribosomal RNA [K01981]
  128197132: 5S ribosomal RNA [K01981]
  128197133: 5S ribosomal RNA [K01981]
  128197134: 5S ribosomal RNA [K01981]
  128197135: 5S ribosomal RNA [K01981]
  128197136: 5S ribosomal RNA [K01981]
  128197137: 5S ribosomal RNA [K01981]
  128197138: 5S ribosomal RNA [K01981]
  128197139: 5S ribosomal RNA [K01981]
  128197140: 5S ribosomal RNA [K01981]
  128197141: 5S ribosomal RNA [K01981]
  128197142: 5S ribosomal RNA [K01981]
  128197143: 5S ribosomal RNA [K01981]
  128197144: 5S ribosomal RNA [K01981]
  128197145: 5S ribosomal RNA [K01981]
  128197146: 5S ribosomal RNA [K01981]
  128197147: 5S ribosomal RNA [K01981]
  128197148: 5S ribosomal RNA [K01981]
  128197149: 5S ribosomal RNA [K01981]
  128197150: 5S ribosomal RNA [K01981]
  128197151: 5S ribosomal RNA [K01981]
  128197152: 5S ribosomal RNA [K01981]
  128197153: 5S ribosomal RNA [K01981]
  128197154: 5S ribosomal RNA [K01981]
  128197155: 5S ribosomal RNA [K01981]
  128197156: 5S ribosomal RNA [K01981]
  128197157: 5S ribosomal RNA [K01981]
  128197158: 5S ribosomal RNA [K01981]
  128197159: 5S ribosomal RNA [K01981]
  128197160: 5S ribosomal RNA [K01981]
  128197161: 5S ribosomal RNA [K01981]
  128197162: 5S ribosomal RNA [K01981]
  128197163: 5S ribosomal RNA [K01981]
  128197164: 5S ribosomal RNA [K01981]
  128197165: 5S ribosomal RNA [K01981]
  128197166: 5S ribosomal RNA [K01981]
  128197167: 5S ribosomal RNA [K01981]
  128197168: 5S ribosomal RNA [K01981]
  128197169: 5S ribosomal RNA [K01981]
  128197170: 5S ribosomal RNA [K01981]
  128197171: 5S ribosomal RNA [K01981]
  128197172: 5S ribosomal RNA [K01981]
  128197173: 5S ribosomal RNA [K01981]
  128197174: 5S ribosomal RNA [K01981]
  128197175: 5S ribosomal RNA [K01981]
  128197176: 5S ribosomal RNA [K01981]
  128197177: 5S ribosomal RNA [K01981]
  128197178: 5S ribosomal RNA [K01981]
  128197179: 5S ribosomal RNA [K01981]
  128197180: 5S ribosomal RNA [K01981]
  128197181: 5S ribosomal RNA [K01981]
  128197182: 5S ribosomal RNA [K01981]
  128197183: 5S ribosomal RNA [K01981]
  128197184: 5S ribosomal RNA [K01981]
  128197185: 5S ribosomal RNA [K01981]
  128197186: 5S ribosomal RNA [K01981]
  128197187: 5S ribosomal RNA [K01981]
  128197188: 5S ribosomal RNA [K01981]
  128197189: 5S ribosomal RNA [K01981]
  128197190: 5S ribosomal RNA [K01981]
  128197191: 5S ribosomal RNA [K01981]
  128197192: 5S ribosomal RNA [K01981]
  128197193: 5S ribosomal RNA [K01981]
  128197194: 5S ribosomal RNA [K01981]
  128197195: 5S ribosomal RNA [K01981]
  128197196: 5S ribosomal RNA [K01981]
  128197197: 5S ribosomal RNA [K01981]
  128197198: 5S ribosomal RNA [K01981]
  128197199: 5S ribosomal RNA [K01981]
  128197200: 5S ribosomal RNA [K01981]
  128197201: 5S ribosomal RNA [K01981]
  128197202: 5S ribosomal RNA [K01981]
  128197203: 5S ribosomal RNA [K01981]
  128197204: 5S ribosomal RNA [K01981]
  128197205: 5S ribosomal RNA [K01981]
  128197206: 5S ribosomal RNA [K01981]
  128197207: 5S ribosomal RNA [K01981]
  128197208: 5S ribosomal RNA [K01981]
  128197209: 5S ribosomal RNA [K01981]
  128197210: 5S ribosomal RNA [K01981]
  128197211: 5S ribosomal RNA [K01981]
  128197212: 5S ribosomal RNA [K01981]
  128197213: 5S ribosomal RNA [K01981]
  128197214: 5S ribosomal RNA [K01981]
  128197215: 5S ribosomal RNA [K01981]
  128197216: 5S ribosomal RNA [K01981]
  128197217: 5S ribosomal RNA [K01981]
  128197218: 5S ribosomal RNA [K01981]
  128197219: 5S ribosomal RNA [K01981]
  128197220: 5S ribosomal RNA [K01981]
  128197221: 5S ribosomal RNA [K01981]
  128197222: 5S ribosomal RNA [K01981]
  128197223: 5S ribosomal RNA [K01981]
  128197224: 5S ribosomal RNA [K01981]
  128197225: 5S ribosomal RNA [K01981]
  128197226: 5S ribosomal RNA [K01981]
  128197227: 5S ribosomal RNA [K01981]
  128197228: 5S ribosomal RNA [K01981]
  128197229: 5S ribosomal RNA [K01981]
  128197230: 5S ribosomal RNA [K01981]
  128197231: 5S ribosomal RNA [K01981]
  128197232: 5S ribosomal RNA [K01981]
  128197233: 5S ribosomal RNA [K01981]
  128197234: 5S ribosomal RNA [K01981]
  128197235: 5S ribosomal RNA [K01981]
  128197236: 5S ribosomal RNA [K01981]
  128197237: 5S ribosomal RNA [K01981]
  128197238: 5S ribosomal RNA [K01981]
  128197239: 5S ribosomal RNA [K01981]
  128197240: 5S ribosomal RNA [K01981]
  128197241: 5S ribosomal RNA [K01981]
  128197242: 5S ribosomal RNA [K01981]
  128197243: 5S ribosomal RNA [K01981]
  128197244: 5S ribosomal RNA [K01981]
  128197245: 5S ribosomal RNA [K01981]
  128197246: 5S ribosomal RNA [K01981]
  128197247: 5S ribosomal RNA [K01981]
  128197248: 5S ribosomal RNA [K01981]
  128197249: 5S ribosomal RNA [K01981]
  128197250: 5S ribosomal RNA [K01981]
  128197251: 5S ribosomal RNA [K01981]
  128197252: 5S ribosomal RNA [K01981]
  128197253: 5S ribosomal RNA [K01981]
  128197254: 5S ribosomal RNA [K01981]
  128197255: 5S ribosomal RNA [K01981]
  128197256: 5S ribosomal RNA [K01981]
  128197257: 5S ribosomal RNA [K01981]
  128197258: 5S ribosomal RNA [K01981]
  128197260: 5S ribosomal RNA [K01981]
  128197261: 5S ribosomal RNA [K01981]
  128197262: 5S ribosomal RNA [K01981]
  128197263: 5S ribosomal RNA [K01981]
  128197264: 5S ribosomal RNA [K01981]
  128197265: 5S ribosomal RNA [K01981]
  128197266: 5S ribosomal RNA [K01981]
  128197267: 5S ribosomal RNA [K01981]
  128197268: 5S ribosomal RNA [K01981]
  128197269: 5S ribosomal RNA [K01981]
  128197270: 5S ribosomal RNA [K01981]
  128197271: 5S ribosomal RNA [K01981]
  128197272: 5S ribosomal RNA [K01981]
  128197276: 5S ribosomal RNA [K01981]
  128197287: 5S ribosomal RNA [K01981]
  128197293: 5S ribosomal RNA [K01981]
  128197294: 5S ribosomal RNA [K01981]
  128197295: 5S ribosomal RNA [K01981]
  128197296: 5S ribosomal RNA [K01981]
  128197297: 5S ribosomal RNA [K01981]
  128197298: 5S ribosomal RNA [K01981]
  128197299: 5S ribosomal RNA [K01981]
  128197300: 5S ribosomal RNA [K01981]
  128197307: 5S ribosomal RNA [K01981]
  128193399: 5.8S ribosomal RNA [K01986]
  128194142: 5.8S ribosomal RNA [K01986]
  128194152: 5.8S ribosomal RNA [K01986]
  128194164: 5.8S ribosomal RNA [K01986]
  128194889: 5.8S ribosomal RNA [K01986]
  128194897: 5.8S ribosomal RNA [K01986]
  128194898: 5.8S ribosomal RNA [K01986]
  128194899: 5.8S ribosomal RNA [K01986]
  128194901: 5.8S ribosomal RNA [K01986]
  128196043: 5.8S ribosomal RNA [K01986]
  128196054: 5.8S ribosomal RNA [K01986]
  128196391: 5.8S ribosomal RNA [K01986]
  128196403: 5.8S ribosomal RNA [K01986]
  128196414: 5.8S ribosomal RNA [K01986]
  128197595: 5.8S ribosomal RNA [K01986]

This pathway is Ribosome - Vigna angularis (adzuki bean).
KEGG pathway var03010
Class: Genetic Information Processing > Translation
